Biotin biosynthesis in Massilia litorea

Class: Cofactor biosynthesis. Proteins placed by automatic annotation (unreviewed entries).

Sub-pathway: 7,8-diaminononanoate from 8-amino-7-oxononanoate (SAM route)
Step 1 of 1: adenosylmethionine--8-amino-7-oxononanoate transaminase (EC 2.6.1.62). Genes: bioA (LPB04_05585, A0A7L9U8K1)
  (8S)-8-amino-7-oxononanoate + S-adenosyl-L-methionine = S-adenosyl-4-methylsulfanyl-2-oxobutanoate + (7R,8S)-7,8-diammoniononanoate [RHEA:16861]

Sub-pathway: biotin from 7,8-diaminononanoate
Step 1 of 2: dethiobiotin synthase (EC 6.3.3.3). Genes: bioD (LPB04_05595, A0A7L9UA13)
  (7R,8S)-7,8-diammoniononanoate + CO2 + ATP = (4R,5S)-dethiobiotin + ADP + phosphate + 3 H(+) [RHEA:15805]
Step 2 of 2: biotin synthase (EC 2.8.1.6). Genes: bioB (LPB04_05600, A0A7L9U6T5)
  (4R,5S)-dethiobiotin + (sulfur carrier)-SH + 2 reduced [2Fe-2S]-[ferredoxin] + 2 S-adenosyl-L-methionine = (sulfur carrier)-H + biotin + 2 5'-deoxyadenosine + 2 L-methionine + 2 oxidized [2Fe-2S]-[ferredoxin] [RHEA:22060]

Not placed at a step:
Member: malonyl-[acyl-carrier protein] O-methyltransferase (EC 2.1.1.197). Genes: bioC (LPB04_01385, A0A7L9U4T9)
  malonyl-[ACP] + S-adenosyl-L-methionine = malonyl-[ACP] methyl ester + S-adenosyl-L-homocysteine [RHEA:17105]
Member: 8-amino-7-oxononanoate synthase (EC 2.3.1.47). Genes: bioF (LPB04_05590, A0A7L9U7A9)
  6-carboxyhexanoyl-[ACP] + L-alanine + H(+) = (8S)-8-amino-7-oxononanoate + holo-[ACP] + CO2 [RHEA:42288]
